A KEGG organism pathway
Organism: Methanimicrococcus stummii (Prokaryotes > Archaea > Methanobacteriota > Methanimicrococcus)
Genes are placed on KEGG's reference pathway by orthology. The organism may not use every step.

[Reaction sequence 1 (genes listed for only part of it)]
1) 3-Methyl-2-oxobutanoic acid => 2-Dehydropantoate. Reaction R01226. No gene is listed for this step.
2) 2-Dehydropantoate <=> (R)-Pantoate. Reaction R02472. No gene is listed for this step.
3) (R)-Pantoate => (R)-4-Phosphopantoate. ATP + (R)-Pantoate <=> ADP + (R)-4-Phosphopantoate (R09378, EC 2.7.1.169). Catalysed by pantoate kinase: MmiEs2_08100.
4) (R)-4-Phosphopantoate => D-4'-Phosphopantothenate. ATP + (R)-4-Phosphopantoate + beta-Alanine <=> AMP + Diphosphate + D-4'-Phosphopantothenate (R09379, EC 6.3.2.36). Catalysed by 4-phosphopantoate---beta-alanine ligase: MmiEs2_08190.
5) D-4'-Phosphopantothenate => (R)-4'-Phosphopantothenoyl-L-cysteine. CTP + D-4'-Phosphopantothenate + L-Cysteine <=> CMP + Diphosphate + (R)-4'-Phosphopantothenoyl-L-cysteine (R04231, EC 6.3.2.5). Catalysed by phosphopantothenoylcysteine decarboxylase / phosphopantothenate---cysteine ligase: coaBC_2 (MmiEs2_08110).
6) (R)-4'-Phosphopantothenoyl-L-cysteine => Pantetheine 4'-phosphate. (R)-4'-Phosphopantothenoyl-L-cysteine <=> Pantetheine 4'-phosphate + CO2 (R03269, EC 4.1.1.36). Catalysed by phosphopantothenoylcysteine decarboxylase / phosphopantothenate---cysteine ligase: coaBC_2.
7) Pantetheine 4'-phosphate <=> Dephospho-CoA. ATP + Pantetheine 4'-phosphate <=> Diphosphate + Dephospho-CoA (R03035, EC 2.7.7.3). Catalysed by pantetheine-phosphate adenylyltransferase: MmiEs2_10270.
8) Dephospho-CoA => CoA. GTP + Dephospho-CoA <=> GDP + CoA (R12608, EC 2.7.1.237). Catalysed by GTP-dependent dephospho-CoA kinase: MmiEs2_03210.

[Further reactions]
* L-Valine <=> 3-Methyl-2-oxobutanoic acid. L-Valine + 2-Oxoglutarate <=> 3-Methyl-2-oxobutanoic acid + L-Glutamate (R01214, EC 2.6.1.42). Catalysed by branched-chain amino acid aminotransferase: ilvE (MmiEs2_13720).
* L-Aspartate => beta-Alanine. L-Aspartate <=> beta-Alanine + CO2 (R00489, EC 4.1.1.11). Catalysed by tyrosine decarboxylase / aspartate 1-decarboxylase: hdc (MmiEs2_14580).
* Pyruvate => (S)-2-Acetolactate. (S)-2-Acetolactate + CO2 <=> 2 Pyruvate (R00226, EC 2.2.1.6). Catalysed by acetolactate synthase I/II/III large subunit: ilvB (MmiEs2_11240); acetolactate synthase I/III small subunit: ilvH (MmiEs2_11230).
* (S)-2-Acetolactate => (R)-2,3-Dihydroxy-3-methylbutanoate. (R)-2,3-Dihydroxy-3-methylbutanoate + NADP+ <=> (S)-2-Acetolactate + NADPH + H+ (R04439, EC 1.1.1.86). Catalysed by ketol-acid reductoisomerase: ilvC (MmiEs2_11220).
* (R)-2,3-Dihydroxy-3-methylbutanoate => 3-Methyl-2-oxobutanoic acid. (R)-2,3-Dihydroxy-3-methylbutanoate <=> 3-Methyl-2-oxobutanoic acid + H2O (R04441, EC 4.2.1.9). Catalysed by dihydroxy-acid dehydratase: ilvD (MmiEs2_02770).

This pathway is Pantothenate and CoA biosynthesis - Methanimicrococcus stummii.
KEGG pathway mees00770
Class: Metabolism > Metabolism of cofactors and vitamins

[Modules complete in this genome]
* Valine/isoleucine biosynthesis, pyruvate => valine / 2-oxobutanoate => isoleucine (M00019)
